EMBL GEMs Methylomonas koyamae R 45383, a genome-scale metabolic model of Methylomonas koyamae R 45383: subsystems with one or two reactions
The model file names no subsystems; reactions are grouped by the subsystem or pathway that their identifiers have in BiGG, VMH, KEGG or MetaCyc, so a group may be only a fragment of its pathway.

Tyrosine metabolism
- 5-Carboxymethyl-2-hydroxymuconate -> 5-Carboxy-2-oxohept-3-enedioate in the cytosol. 5 carboxymethyl 2 hydroxymuconate delta isomerase (EC 5.3.3.10), no gene assigned.
- 2-Hydroxyhepta-2-4-dienedioate <-> 2-Oxohept-3-ene-1,7-dioate in the cytosol. 2-hydroxyhepta-2,4-diene-1,7-dioate isomerase, encoded by WP_064028379.1.

Aminosugars metabolism
- N-Acetyl-D-glucosamine 6-phosphate <-> N-Acetyl-D-glucosamine 1-phosphate in the cytosol. Phosphoacetylglucosamine mutase (EC 5.4.2.3), no gene assigned.

Nucleotides and nucleic acids
- ATP + Deoxycytidine -> ADP + DCMP + H+ in the cytosol. Deoxycytidine kinase (EC 2.7.1.145, 2.7.1.213, 2.7.1.74), no gene assigned.
- 2 H2O + O2 + Urate -> Allantoin + CO2 + Hydrogen peroxide in the cytosol. Uricase (EC 1.7.3.3), no gene assigned.

Purine synthesis
- Adenosine + GTP -> AMP + GDP + H+ in the cytosol. Adenosine kinase, encoded by WP_064031580.1.
- Adenosine + DGTP -> AMP + DGDP + H+ in the cytosol. Adenosine kinase, encoded by WP_064031580.1.

Coenzymes and prosthetic groups
- 5-amino-1-(5-phospho-D-ribosyl)imidazole + H2O -> 4-Amino-5-hydroxymethyl-2-methylpyrimidine + Glycolaldehyde + 0.5 O2 + Phosphate in the cytosol. 4 amino 5 hydroxymethyl 2 methylpyrimidine synthetase, encoded by WP_064030936.1.

IMP Biosynthesis
- 5-amino-1-(5-phospho-D-ribosyl)imidazole + CO2 <-> 5-amino-1-(5-phospho-D-ribosyl)imidazole-4-carboxylate + H+ in the cytosol. Phosphoribosylaminoimidazole carboxylase (EC 4.1.1.21), encoded by WP_064031661.1 and WP_064031662.1.

Stickland Reaction
- 2-Oxoglutarate + D-Alanine <-> D-Glutamate + Pyruvate in the cytosol. D-alanine transaminase (EC 2.6.1.21), encoded by WP_064029624.1.

Redox Metabolism
- Formaldehyde + H2O + Nicotinamide adenine dinucleotide -> Formate + 2 H+ + Nicotinamide adenine dinucleotide - reduced in the cytosol. Aldehyde dehydrogenase  formaldehyde  NAD (EC 1.2.1.46), encoded by WP_064028515.1.

Alternate Carbon and Nitrogen source, Amines and Polyamines Metabolism
- Betaine aldehyde + H2O + Nicotinamide adenine dinucleotide phosphate -> Glycine betaine + 2 H+ + Nicotinamide adenine dinucleotide phosphate - reduced in the cytosol. Betaine-aldehyde dehydrogenase (EC 1.2.1.8), encoded by WP_064027744.1.
- H2O + Choline sulfate -> Choline + H+ + Sulfate in the cytosol. CHOLINE-SULFATASE-RXN (EC 3.1.6.6), encoded by WP_082885595.1.

Starch and sucrose metabolism
- H2O + Cellobiose -> 2 D-Glucose in the cytosol. Beta-glucosidase (EC 3.2.1.74), encoded by WP_064025682.1.
- H2O + Maltose -> 2 D-Glucose in the cytosol. Alpha glucosidase (EC 3.2.1.20), encoded by WP_064030739.1.

Butanoate metabolism
- Nicotinamide adenine dinucleotide + R R 2 3 Butanediol <-> H+ + Nicotinamide adenine dinucleotide - reduced + R Acetoin in the cytosol. R R  butanediol dehydrogenase (EC 1.1.1.4), encoded by WP_064029137.1.
- CO2 + H2O <-> H+ + Bicarbonate in the cytosol. HCO3 equilibration reaction (EC 4.2.1.1), encoded by WP_064024001.1 or WP_064024003.1 or WP_064025688.1 (can also be spontaneous).

Cellulose Metabolism
- Phosphate + Cellobiose <-> D-Glucose 1-phosphate + D-Glucose in the cytosol. Cellobiose phosphorylase (EC 2.4.1.20), encoded by WP_064031209.1.

Transport, ABC system
- ATP [cytosol] + H2O [cytosol] + Choline sulfate [periplasm] -> ADP [cytosol] + H+ [cytosol] + Phosphate [cytosol] + Choline sulfate [cytosol]. Choline sulfate ABC transporter, no gene assigned.
- ATP [cytosol] + H2O [cytosol] + Urea [periplasm] -> ADP [cytosol] + H+ [cytosol] + Phosphate [cytosol] + Urea [cytosol]. Urea transport via ABC system (periplasm), encoded by WP_026601513.1 and WP_064026572.1 and WP_064027056.1 and WP_064027058.1 and WP_082885423.1.

Nucleotide Metabolism
- ATP + Ammonium + UTP -> ADP + CTP + 2 H+ + Phosphate in the cytosol. CTP synthase  NH3 (EC 6.3.4.2), encoded by WP_064030628.1.
- H+ + H2O + 5-Methylcytosine <-> Ammonium + Thymine in the cytosol. 5-Methylcytosine aminohydrolase (EC 3.5.4.1), encoded by WP_064023862.1.

Pyrimidine metabolism
- CTP + H+ + H2O -> Ammonium + UTP in the cytosol. DCTP deaminase (EC 3.5.4.13), encoded by WP_064031738.1.
- H2O + UTP -> H+ + Phosphate + UDP in the cytosol. Nucleoside-triphosphatase (UTP) (EC 3.6.1.5), encoded by WP_064029219.1.

Folate biosynthesis
- Dihydroneopterin -> Glycolaldehyde + 2 Amino 4 hydroxy 6 hydroxymethyl 7 8 dihydropteridine in the cytosol. Dihydroneopterin aldolase, encoded by WP_064031715.1.
- Chorismate + Ammonium -> 4-amino-4-deoxychorismate + H2O in the cytosol. PABB (EC 2.6.1.85), encoded by WP_064031668.1.

Riboflavin metabolism
- GTP + 3 H2O -> Formate + 2 H+ + Diphosphate + 2 5 Diamino 6 hydroxy 4 5 phosphoribosylamino pyrimidine in the cytosol. GTP cyclohydrolase II, encoded by WP_064028953.1 or WP_064029156.1 or WP_082885548.1.
- H+ + H2O + 2 5 Diamino 6 hydroxy 4 5 phosphoribosylamino pyrimidine -> 5-Amino-6-(5'-phosphoribosylamino)uracil + Ammonium in the cytosol. Diaminohydroxyphosphoribosylaminopyrimidine deaminase, encoded by WP_064028949.1.

Fatty acid synthesis
- 3 H+ + Malonyl-[acyl-carrier protein] + 2 Nicotinamide adenine dinucleotide phosphate - reduced + Octadecanoyl-ACP (n-C18:0ACP) -> Acyl carrier protein + CO2 + H2O + 2 Nicotinamide adenine dinucleotide phosphate + Eicosanoyl-ACP (n-C20:0) in the cytosol. Fatty acid biosynthesis (n-C20:0), no gene assigned.

Methane metabolism
- Formate + Nicotinamide adenine dinucleotide -> CO2 + Nicotinamide adenine dinucleotide - reduced in the cytosol. Formate dehydrogenase (EC 1.2.1.2), encoded by WP_064026076.1 or (WP_064026667.1 and WP_064029275.1 and WP_064029282.1 and WP_064029284.1).

Galactose metabolism
- Alpha-D-Galactose 1-phosphate + H+ + UTP <-> Diphosphate + UDPgalactose in the cytosol. Galactose 1 phosphate uridylyltransferase (EC 2.7.7.64), no gene assigned.

One carbon pool by folate
- 5,6,7,8-Tetrahydrofolate + S Aminomethyldihydrolipoylprotein -> 5,10-Methylenetetrahydrofolate + Ammonium + Dihydrolipolprotein in the cytosol. Glycine cleavage complex (EC 2.1.2.10), no gene assigned.

Putative Transporters
- D-Glucarate [extracellular space] + H+ [extracellular space] <-> D-Glucarate [cytosol] + H+ [cytosol]. D-glucarate transport via proton symport, reversible, no gene assigned.
- H+ [extracellular space] + Phenylpropanoate [extracellular space] <-> H+ [cytosol] + Phenylpropanoate [cytosol]. 3-phenylpropionate transport via proton symport, reversible, encoded by WP_064028596.1.

Glucan Metabolism
- 3 H2O + Beta-1,3/1,4-glucan (Barley, n=4, Glc beta1->3,4 Glc) -> 4 D-Glucose in the cytosol. Glucan hydrolysis by beta-1,4- and beta-1,3 glucosidase, encoded by WP_064025682.1.
- 5 H2O + Beta-1,3/1,4-glucan (Barley, n=6, Glc beta1->3,4 Glc) -> 6 D-Glucose in the cytosol. Glucan hydrolysis by beta-1,4- and beta-1,3 glucosidase, encoded by WP_064025682.1.

Glyoxylate Metabolism
- Glyoxylate + H+ + Nicotinamide adenine dinucleotide - reduced -> Glycolate + Nicotinamide adenine dinucleotide in the cytosol. Glycolate dehydrogenase (NAD) (EC 1.1.1.79), encoded by WP_064025106.1.

Glyoxylate and dicarboxylate metabolism
- Glycolate + O2 -> Glyoxylate + Hydrogen peroxide in the cytosol. Glycolate oxidase (EC 1.1.3.15), encoded by WP_082885525.1 or (WP_064031241.1 and WP_064031242.1 and WP_082885451.1).
- Glycine + H2O + O2 -> Glyoxylate + Hydrogen peroxide + Ammonium in the cytosol. Glycine oxidase (EC 1.4.3.19, 1.4.3.3), encoded by WP_064026755.1.

Glutathione metabolism
- 2 Reduced glutathione + Hydrogen peroxide -> Oxidized glutathione + 2 H2O in the cytosol. Glutathione peridoxase (EC 1.11.1.9), encoded by WP_064024163.1.
- ATP + 2 H2O + 5-Oxoproline -> ADP + L-Glutamate + H+ + Phosphate in the cytosol. 5-Oxoproline amidohydrolase (ATP-hydrolysing) (ir) (EC 3.5.2.9), encoded by WP_064026158.1.

Citrate cycle (TCA cycle)
- Isocitrate + Nicotinamide adenine dinucleotide <-> 2-Oxoglutarate + CO2 + Nicotinamide adenine dinucleotide - reduced in the cytosol. Isocitrate dehydrogenase (NAD) (EC 1.1.1.41), encoded by WP_064031648.1.

Anaplerotic Pathway
- Menaquinol 8 + 2 Pyruvate + Dihydrolipoyl carrier protein LarG <-> 2 D-Lactate + Menaquinone 8 + Lipoyl carrier protein LarG in the cytosol. Lactate dehydrogenase, no gene assigned.

Laminarine Metabolism
- H2O + Laminaribiose -> 2 D-Glucose in the cytosol. Laminaribiase, encoded by WP_064025682.1.

Fructose and mannose metabolism
- GTP + H+ + D-Mannose 1-phosphate -> GDP-D-mannose + Diphosphate in the cytosol. Mannose 1 phosphate guanylyltransferase (EC 2.7.7.13), encoded by WP_064030691.1 or WP_064031548.1.
- Nicotinamide adenine dinucleotide + D-Sorbitol -> D-Fructose + H+ + Nicotinamide adenine dinucleotide - reduced in the cytosol. D sorbitol dehydrogenase  D fructose producing (EC 1.1.1.15), encoded by WP_064024289.1.

Polyprenyl Metabolism
- 2-C-methyl-D-erythritol 2,4-cyclodiphosphate + H+ -> 1-hydroxy-2-methyl-2-(E)-butenyl 4-diphosphate + H2O in the cytosol. 2C-methyl-D-erythritol 2,4 cyclodiphosphate dehydratase, encoded by WP_064028062.1.

Sugar Metabolism
- Maltoheptaose -> Maltooligosyltrehalose in the cytosol. MOTS, no gene assigned.
- H2O + Maltooligosyltrehalose -> Maltopentaose + Trehalose in the cytosol. MOTH, no gene assigned.

Wood Ljungadhl Pathway
- H+ + 5,10-Methylenetetrahydrofolate + 2 Nicotinamide adenine dinucleotide - reduced + Ferredoxin (oxidized form 4:2) <-> 5-Methyltetrahydrofolate + 2 Nicotinamide adenine dinucleotide + Ferredoxin (reduced form 4:2) in the cytosol. 5,10-methylenetetrahydrofolate reductase (Ferredoxin) Electron bifurcating, no gene assigned.

Other
- H+ + Ammonia <-> Ammonium in the cytosol. Ammomnium proton dissociation, spontaneous (no gene).

Biomass and maintenance functions
- ATP + H2O -> ADP + H+ + Phosphate in the cytosol. Nucleoside-triphosphatase (ATP) (EC 3.6.4.9), encoded by WP_064025433.1 or WP_064030242.1 or WP_064030960.1.
- ATP + H2O -> ADP + H+ + Phosphate in the cytosol. ATP maintenance requirement (EC 3.6.1.15, 3.6.1.3, 3.6.1.5), spontaneous (no gene).

Nitrite metabolism
- Nitrate + Reduced thioredoxin -> H2O + Nitrite + Oxidized thioredoxin in the cytosol. NTRARz, encoded by WP_064031397.1.

Gluconeogenesis
- H+ + Pyruvate + Lipoamide -> CO2 + S-Acetyldihydrolipoamide in the cytosol. Pyruvate dehydrogenase (lipoamide) (EC 1.2.4.1), encoded by WP_064026522.1.
- Coenzyme A + S-Acetyldihydrolipoamide <-> Acetyl-CoA + Dihydrolipoamide in the cytosol. Pyruvate dehydrogenase (dihydrolipoamide) reversible (EC 2.3.1.12), encoded by WP_064026445.1.

Respiration
- ATP + Diphosphate -> ADP + Inorganic triphosphate in the cytosol. Polyphosphate kinase, encoded by WP_064027123.1 or WP_064028691.1.
- ATP + Phosphate -> ADP + Diphosphate in the cytosol. Polyphosphate kinase, encoded by WP_064028691.1.

Nucleotides
- ATP + H+ + Sulfate -> Adenosine 5'-phosphosulfate + Diphosphate in the cytosol. Sulfate adenylyltransferase (EC 2.7.7.4), encoded by WP_064030754.1 and WP_064030755.1.

Secondary transporters
- H+ [extracellular space] + D-Sorbitol [extracellular space] -> H+ [cytosol] + D-Sorbitol [cytosol]. D sorbitol transport in via proton symport, no gene assigned.

Cofactor Metabolism
- Isochorismate + Succinic semialdehyde -> 2-Succinyl-6-hydroxy-2,4-cyclohexadiene-1-carboxylate + Pyruvate in the cytosol. SHCHCS, no gene assigned.

Glycogen and sucrose metabolism
- D-Fructose 6-phosphate + UDPglucose -> H+ + Sucrose 6-phosphate + UDP in the cytosol. Sucrose phosphate synthase (EC 2.4.1.14), encoded by WP_064031694.1.
- H2O + Sucrose 6-phosphate -> Phosphate + Sucrose in the cytosol. Sucrose-phosphate phosphatase (EC 3.1.3.24), encoded by WP_064031676.1.

Alanine, aspartate and glutamate metabolism
- Pyruvate + L-Serine <-> L-Alanine + Hydroxypyruvate in the cytosol. Serine-pyruvate aminotransferase (EC 2.6.1.51), encoded by WP_064029756.1 or WP_082885342.1.

Cofactor and Prosthetic Group Metabolism
- Hydrogen peroxide + Reduced thioredoxin -> 2 H2O + Oxidized thioredoxin in the cytosol. Hydrogen peroxide reductase (thioredoxin) (EC 1.11.1.16), encoded by WP_064025458.1 and WP_064029718.1.

Thiamine metabolism
- H2O + Thiamin -> 4-Amino-5-hydroxymethyl-2-methylpyrimidine + 4-Methyl-5-(2-hydroxyethyl)-thiazole + H+ in the cytosol. Thiaminase (EC 3.5.99.2), no gene assigned.

Tryptophan metabolism
- 2-Oxoglutarate + L-Tryptophan <-> L-Glutamate + Indolepyruvate in the cytosol. Tryptophan transaminase (EC 2.6.1.27), encoded by WP_064025779.1.

Aminosugar metabolism
- H2O + UDP-N-acetyl-D-glucosamine -> N-Acetyl-D-mannosamine + H+ + UDP in the cytosol. UDP-N-acetyl-D-glucosamine 2-epimerase (Hydrolysis) (EC 5.1.3.7), encoded by WP_064030640.1.

UREA CYCLE
- 2 H+ + H2O + Urea -> CO2 + 2 Ammonium in the cytosol. Urease (EC 3.5.1.5), encoded by WP_020482653.1 and WP_064026872.1 and WP_064026874.1.